# Cell cycle organisation > cytokinesis > preprophase microtubule organization

Organism: Davidia involucrata
Source: MapMan bin assignment (PLAZA 5.0)

Cell cycle organisation > cytokinesis > preprophase microtubule organization > microtubule-associated protein (MOR1) (2):
Dinv07525, Dinv40531

Cell cycle organisation > cytokinesis > preprophase microtubule organization > TON1-TRM-PP2A (TTP) preprophase band formation complex (14):
Dinv01484 Dinv09810 Dinv11820 Dinv13112 Dinv17428 Dinv22769 Dinv22770 Dinv24932 Dinv30360 Dinv31376 Dinv34934 Dinv38310 Dinv43945 Dinv44407

Cell cycle organisation > cytokinesis > preprophase microtubule organization > mitosis division plane protein (TAN1) (1):
- Dinv23942

Cell cycle organisation > cytokinesis > preprophase microtubule organization > microtubule orientation regulator (CLASP) (3):
- Dinv19240
- Dinv19241
- Dinv43034

Cell cycle organisation > cytokinesis > preprophase microtubule organization > microtubule orientation-stabilizing factor (SABRE) (1):
Dinv44873

Cell cycle organisation > cytokinesis > preprophase microtubule organization > microtubule-based motor protein (Kinesin-14) (4):
- Dinv03943
- Dinv17848
- Dinv18940
- Dinv22314

Identifier: 13.4.1
Parent bin: Cell cycle organisation > cytokinesis
Child terms with annotated genes: Cell cycle organisation > cytokinesis > preprophase microtubule organization > microtubule-associated protein (MOR1) (2); Cell cycle organisation > cytokinesis > preprophase microtubule organization > TON1-TRM-PP2A (TTP) preprophase band formation complex (14); Cell cycle organisation > cytokinesis > preprophase microtubule organization > mitosis division plane protein (TAN1) (1); Cell cycle organisation > cytokinesis > preprophase microtubule organization > microtubule orientation regulator (CLASP) (3); Cell cycle organisation > cytokinesis > preprophase microtubule organization > microtubule orientation-stabilizing factor (SABRE) (1); Cell cycle organisation > cytokinesis > preprophase microtubule organization > microtubule-based motor protein (Kinesin-14) (4)
